Organism: Saccharothrix violaceirubra. Proteins placed by automatic annotation (unreviewed entries).

Sub-pathway: phenylpyruvate from prephenate
Step 1 of 1: prephenate dehydratase (EC 4.2.1.51). Genes: pheA (F4559_006518, A0A7W7T9S0)
  prephenate + H(+) = 3-phenylpyruvate + CO2 + H2O [RHEA:21648]

Pathway: L-phenylalanine biosynthesis (amino-acid biosynthesis) in Saccharothrix violaceirubra.
